# Mycolic acid biosynthesis - Pyramidobacter piscolens
KEGG pathway ppio00074
Organism: Pyramidobacter piscolens (Prokaryotes > Bacteria > Synergistota > Pyramidobacter)
Projected from a reference pathway through KEGG orthologs, so not all of it need apply to this organism.
Class: Metabolism > Lipid metabolism

[Reactions]
Malonyl-CoA + Acyl-carrier protein => Malonyl-[acyl-carrier protein]. Malonyl-CoA + Acyl-carrier protein <=> CoA + Malonyl-[acyl-carrier protein] (R01626, EC 2.3.1.39). Catalysed by [acyl-carrier-protein] S-malonyltransferase: CE91St28_18430.
Apo-[acyl-carrier protein] => Acyl-carrier protein. CoA + Apo-[acyl-carrier protein] <=> Adenosine 3',5'-bisphosphate + Acyl-carrier protein (R01625, EC 2.7.8.7). Catalysed by holo-[acyl-carrier protein] synthase: acpS (CE91St28_18290).

[Other genes on the map]
acpP (CE91St28_18410): acyl carrier protein [K02078]
